Cysteine Metabolism in Hymenobacter terrenus MIMtkLc17
Subsystem of EMBL GEMs Hymenobacter terrenus MIMtkLc17, a genome-scale metabolic model of Hymenobacter terrenus MIMtkLc17. It holds 13 reactions and 14 genes.
The model file names no subsystems; reactions are grouped by the subsystem or pathway that their identifiers have in BiGG, VMH, KEGG or MetaCyc, so a group may be only a fragment of its pathway.

reaction | equation | compartment | EC | gene rule | PMID
AMPTASECG: Alanyl aminopeptidase (cys-gly) | Cys-Gly + H2O -> L-Cysteine + Glycine | cytosol | 3.4.13.18 | WP_046242853.1 or WP_046244755.1 or WP_052732264.1 | -
AHSERL4: Cysteine synthase  Thiosulfate | O-Acetyl-L-serine + Reduced thioredoxin + Thiosulfate <-> Acetate + L-Cysteine + H+ + Sulfite + Oxidized thioredoxin | cytosol | 2.5.1.47, 2.5.1.49, 4.2.99.8 | WP_046246691.1 | -
CYSDS: Cysteine Desulfhydrase | L-Cysteine + H2O -> Hydrogen sulfide + Ammonium + Pyruvate | cytosol | 4.4.1.8 | WP_046246409.1 or WP_052732518.1 | -
CYSS: Cysteine synthase | O-Acetyl-L-serine + Hydrogen sulfide -> Acetate + L-Cysteine + H+ | cytosol | 2.5.1.65 | WP_046246691.1 | -
CYSDSF: Cysteine desulfurase | L-Cysteine -> L-Alanine + Sulfur | cytosol | - | WP_046244755.1 | -
CYSTA: Cysteine transaminase | 2-Oxoglutarate + L-Cysteine <-> L-Glutamate + Mercaptopyruvate | cytosol | 2.6.1.3 | WP_046243879.1 | -
CYSS_2: Cysteine synthase | O-Acetyl-L-serine + Hydrogen sulfide -> Acetate + L-Cysteine | cytosol | 2.5.1.47, 2.5.1.65 | WP_046246691.1 | -
SADT2: Sulfate adenyltransferase | ATP + GTP + H2O + Sulfate -> Adenosine 5'-phosphosulfate + GDP + Phosphate + Diphosphate | cytosol | 2.7.7.4 | WP_046245268.1 or (WP_046245073.1 and WP_046245074.1) | -
ADSK: Adenylyl-sulfate kinase | Adenosine 5'-phosphosulfate + ATP -> ADP + H+ + 3'-Phosphoadenylyl sulfate | cytosol | 2.7.1.25 | WP_046245987.1 or (WP_046245073.1 and WP_046245074.1) | -
PAPSR: Phosphoadenylyl-sulfate reductase (thioredoxin) | 3'-Phosphoadenylyl sulfate + Reduced thioredoxin -> 2 H+ + Adenosine 3',5'-bisphosphate + Sulfite + Oxidized thioredoxin | cytosol | 1.8.4.8 | WP_046244603.1 | -
BPNT: 3',5'-bisphosphate nucleotidase | H2O + Adenosine 3',5'-bisphosphate -> AMP + Phosphate | cytosol | 3.1.3.7 | - | -
SERAT: Serine O-acetyltransferase | Acetyl-CoA + L-Serine <-> O-Acetyl-L-serine + CoA | cytosol | 2.3.1.30 | WP_072053083.1 | -
SLCYSS: O-acetyl-L-serine sulfhydrylase | O-Acetyl-L-serine + Thiosulfate -> Acetate + S-Sulfo-L-cysteine | cytosol | 2.5.1.47 | WP_046244595.1 or WP_046246691.1 | -